DNA replication in Peptidiphaga gingivicola

Class: Genetic information processing. Proteins placed by automatic annotation (unreviewed entries).

Member: ribonucleoside-diphosphate reductase (EC 1.17.4.1). Genes: A4H34_02350 (A0A179B3J7), A4H34_02435 (A0A179B3U2)
  a 2'-deoxyribonucleoside 5'-diphosphate + [thioredoxin]-disulfide + H2O = a ribonucleoside 5'-diphosphate + [thioredoxin]-dithiol [RHEA:23252]
